# Solute transport > carrier-mediated transport > MFS superfamily > OCT family

Organism: Lolium perenne
Source: MapMan bin assignment (PLAZA 5.0)

Solute transport > carrier-mediated transport > MFS superfamily > OCT family > nicotinate transporter (NiaP) (6):
V3.Lp_chr2_0G20838, V3.Lp_chr2_0G6388, V3.Lp_chr4_0G9206, V3.Lp_chr4_0G9208, V3.Lp_chr4_0G9210, V3.Lp_chr5_0G18568

Solute transport > carrier-mediated transport > MFS superfamily > OCT family > organic cation transporter (OCT) (7):
V3.Lp_chr2_0G21736 V3.Lp_chr2_0G21740 V3.Lp_chr2_0G24830 V3.Lp_chr2_0G6862 V3.Lp_chr2_0G7678 V3.Lp_chr4_0G9206 V3.Lp_chr4_0G9210

Identifier: 24.2.2.3
Parent bin: Solute transport > carrier-mediated transport > MFS superfamily
Child terms with annotated genes: Solute transport > carrier-mediated transport > MFS superfamily > OCT family > nicotinate transporter (NiaP) (6); Solute transport > carrier-mediated transport > MFS superfamily > OCT family > organic cation transporter (OCT) (7)
